Membrane bioenergetics in Carnobacterium gallinarum DSM 4847 MT44
Subsystem of EMBL GEMs Carnobacterium gallinarum DSM 4847 MT44, a genome-scale metabolic model of Carnobacterium gallinarum DSM 4847 MT44. It holds 3 reactions and 5 genes.
The model file names no subsystems; reactions are grouped by the subsystem or pathway that their identifiers have in BiGG, VMH, KEGG or MetaCyc, so a group may be only a fragment of its pathway.

1. FMN reductase  NADPH dependent
   FMN + H+ + NADPH → NADP+ + Flavin mononucleotide reduced  (cytosol)
   Genes: WP_034559940.1

2. Menaquinol oxidase  71 protons
   2 H+ [cytosol] + 0.5 O2 [cytosol] + Menaquinol 7 [cytosol] → H2O [cytosol] + 2 H+ [extracellular space] + Menaquinone 7 [cytosol]
   Genes: WP_034563523.1 and WP_084679953.1

3. NADH dehydrogenase  Menaquinone 7  no proton
   H+ + NADH + Menaquinone 7 → NAD+ + Menaquinol 7  (cytosol)
   Genes: WP_034562353.1 or WP_034563539.1

Genes: WP_034563523.1, WP_084679953.1, WP_034559940.1, WP_034562353.1, WP_034563539.1